TRNA-queuosine biosynthesis in Phragmitibacter flavus

Class: tRNA modification. Proteins placed by automatic annotation (unreviewed entries).

Member: preQ1 synthase (EC 1.7.1.13). Genes: queF (FEM03_12570, A0A5R8KE34)
  7-aminomethyl-7-carbaguanine + 2 NADP(+) = 7-cyano-7-carbaguanine + 2 NADPH + 3 H(+) [RHEA:13409]
Member: tRNA-guanosine(34) preQ1 transglycosylase (EC 2.4.2.29). Genes: tgt (FEM03_00930, A0A5R8KK91)
  7-aminomethyl-7-carbaguanine + guanosine(34) in tRNA = 7-aminomethyl-7-carbaguanosine(34) in tRNA + guanine [RHEA:24104]
Member: S-adenosylmethionine:tRNA ribosyltransferase-isomerase (EC 2.4.99.17). Genes: queA (FEM03_21600, A0A5R8KAS2)
  7-aminomethyl-7-carbaguanosine(34) in tRNA + S-adenosyl-L-methionine = epoxyqueuosine(34) in tRNA + adenine + L-methionine + 2 H(+) [RHEA:32155]
Member: epoxyqueuosine reductase (EC 1.17.99.6). Genes: queH (FEM03_05290, A0A5R8KIW6)
  epoxyqueuosine(34) in tRNA + AH2 = queuosine(34) in tRNA + A + H2O [RHEA:32159]
